Zosma289g00340 targets
Zostera marina, PlantRegMap

Method: promoter scan with the factor's binding motif, no further support

Genes with the motif in their promoter (487):
Zosma56g01090, Zosma82g00060, Zosma31g01000, Zosma180g00260, Zosma102g00130, Zosma31g01010, Zosma77g00710, Zosma256g00150, Zosma172g00430, Zosma548g00090, Zosma391g00030, Zosma15g00430, Zosma92g00810, Zosma99g00520, Zosma31g00990, Zosma240g00020, Zosma45g00440, Zosma151g00290, Zosma621g00060, Zosma278g00060, Zosma78g00130, Zosma14g01320, Zosma181g00150, Zosma5g00770, Zosma9g00520,
Zosma301g00030, Zosma25g00870, Zosma103g00510, Zosma237g00330, Zosma182g00410, Zosma111g00060, Zosma177g00350, Zosma2g03690, Zosma99g00260, Zosma21g00840, Zosma5g01710, Zosma84g00470, Zosma77g00020, Zosma18g01020, Zosma192g00190, Zosma183g00340, Zosma24g00820, Zosma438g00020, Zosma95g00550, Zosma279g00160, Zosma389g00080, Zosma44g00080, Zosma222g00290, Zosma75g00210, Zosma101g00340,
Zosma13g00180, Zosma12g00920, Zosma351g00110, Zosma149g00010, Zosma170g00220, Zosma32g00870, Zosma44g00560, Zosma248g00280, Zosma11g00900, Zosma33g01010, Zosma53g00630, Zosma6g00990, Zosma65g00710, Zosma26g01280, Zosma71g00390, Zosma193g00250, Zosma75g00100, Zosma82g00090, Zosma143g00090, Zosma80g00180, Zosma63g00490, Zosma10g01680, Zosma178g00080, Zosma116g00670, Zosma294g00040,
Zosma205g00160, Zosma196g00540, Zosma28g00690, Zosma75g00330, Zosma139g00310, Zosma97g00770, Zosma27g00100, Zosma538g00040, Zosma91g00750, Zosma161g00160, Zosma108g00310, Zosma345g00040, Zosma101g00570, Zosma89g01240, Zosma97g00720, Zosma200g00120, Zosma223g00470, Zosma57g00470, Zosma99g00840, Zosma379g00100, Zosma103g00770, Zosma170g00420, Zosma80g00310, Zosma65g00720, Zosma64g00690,
Zosma63g00060, Zosma323g00070, Zosma189g00330, Zosma70g00080, Zosma49g00910, Zosma123g00440, Zosma258g00240, Zosma246g00240, Zosma94g00330, Zosma44g00090, Zosma184g00130, Zosma37g00800, Zosma77g00570, Zosma302g00040, Zosma174g00360, Zosma138g00230, Zosma150g00010, Zosma220g00220, Zosma33g00680, Zosma44g01340, Zosma31g00540, Zosma161g00320, Zosma294g00050, Zosma17g01120, Zosma44g00440,
Zosma171g00540, Zosma12g00170, Zosma200g00130, Zosma27g00420, Zosma265g00120, Zosma155g00440, Zosma389g00030, Zosma43g00500, Zosma251g00110, Zosma5g01610, Zosma280g00110, Zosma8g01730, Zosma17g00330, Zosma121g00700, Zosma117g00440, Zosma446g00100, Zosma283g00100, Zosma189g00480, Zosma4g01460, Zosma154g00210, Zosma25g00760, Zosma13g01160, Zosma224g00390, Zosma445g00030, Zosma268g00170,
Zosma140g00060, Zosma92g00230, Zosma81g00800, Zosma376g00150, Zosma10g01260, Zosma19g00440, Zosma66g00650, Zosma148g00170, Zosma20g00500, Zosma27g01530, Zosma76g00240, Zosma6g02090, Zosma339g00150, Zosma277g00130, Zosma28g00970, Zosma41g00300, Zosma445g00020, Zosma61g00290, Zosma79g00580, Zosma111g00170, Zosma81g00910, Zosma267g00190, Zosma41g00130, Zosma49g01090, Zosma290g00120,
Zosma11g01260, Zosma19g01410, Zosma48g00650, Zosma401g00200, Zosma231g00040, Zosma106g00020, Zosma32g00020, Zosma27g00960, Zosma69g00970, Zosma80g00490, Zosma208g00330, Zosma10g00640, Zosma91g00400, Zosma148g00260, Zosma52g00400, Zosma2g02490, Zosma150g00440, Zosma477g00070, Zosma215g00400, Zosma140g00140, Zosma40g00420, Zosma177g00090, Zosma265g00110, Zosma82g00520, Zosma3g00480,
Zosma55g00370, Zosma87g00330, Zosma288g00110, Zosma219g00090, Zosma6g01830, Zosma5g01700, Zosma120g00330, Zosma418g00100, Zosma259g00030, Zosma71g00080, Zosma136g00250, Zosma67g00540, Zosma33g00410, Zosma381g00160, Zosma34g01050, Zosma44g00050, Zosma84g00460, Zosma18g00730, Zosma209g00190, Zosma268g00040, Zosma31g01200, Zosma241g00390, Zosma33g00910, Zosma25g00950, Zosma6g01840,
Zosma66g00620, Zosma5g00040, Zosma44g01630, Zosma17g01110, Zosma171g00530, Zosma2g02670, Zosma307g00250, Zosma77g00870, Zosma256g00180, Zosma120g00090, Zosma20g00890, Zosma144g00400, Zosma67g00550, Zosma14g01430, Zosma64g00670, Zosma166g00440, Zosma24g01250, Zosma267g00370, Zosma59g00600, Zosma49g01170, Zosma162g00400, Zosma35g00190, Zosma67g00090, Zosma24g01230, Zosma8g00720,
Zosma69g00620, Zosma200g00190, Zosma7g00500, Zosma38g01100, Zosma2g00160, Zosma155g00430, Zosma74g00850, Zosma317g00070, Zosma477g00100, Zosma75g00510, Zosma110g00080, Zosma146g00110, Zosma128g00100, Zosma70g00030, Zosma8g00360, Zosma43g00940, Zosma198g00070, Zosma152g00070, Zosma3g00400, Zosma86g00320, Zosma132g00330, Zosma135g00330, Zosma121g00680, Zosma16g00010, Zosma6g02230,
Zosma392g00020, Zosma117g00350, Zosma48g00340, Zosma65g00150, Zosma20g00880, Zosma53g00230, Zosma450g00020, Zosma342g00260, Zosma219g00010, Zosma231g00130, Zosma11g00620, Zosma192g00290, Zosma103g00500, Zosma295g00030, Zosma21g00620, Zosma135g00520, Zosma169g00370, Zosma113g00360, Zosma22g00900, Zosma101g00240, Zosma29g00270, Zosma161g00700, Zosma69g00190, Zosma3g00940, Zosma146g00740,
Zosma116g00710, Zosma3g00190, Zosma1g03740, Zosma57g00460, Zosma196g00370, Zosma273g00160, Zosma50g01040, Zosma81g00940, Zosma16g01250, Zosma86g00400, Zosma91g00230, Zosma2g03130, Zosma24g01300, Zosma317g00020, Zosma161g00850, Zosma121g00530, Zosma2635g00010, Zosma103g00780, Zosma186g00180, Zosma19g01060, Zosma76g00810, Zosma16g01310, Zosma251g00120, Zosma351g00070, Zosma41g01340,
Zosma82g00510, Zosma64g00380, Zosma37g00790, Zosma121g00630, Zosma179g00180, Zosma65g00310, Zosma156g00250, Zosma108g00220, Zosma56g00170, Zosma91g00370, Zosma15g00990, Zosma38g01120, Zosma202g00330, Zosma267g00350, Zosma25g01300, Zosma99g00350, Zosma6g02080, Zosma225g00280, Zosma148g00190, Zosma78g00920, Zosma21g00460, Zosma31g01190, Zosma146g00070, Zosma584g00050, Zosma220g00040,
Zosma177g00110, Zosma82g00070, Zosma114g00820, Zosma267g00390, Zosma175g00330, Zosma324g00180, Zosma133g00220, Zosma200g00200, Zosma391g00060, Zosma193g00020, Zosma50g00630, Zosma43g00930, Zosma268g00100, Zosma207g00110, Zosma9g00250, Zosma39g00680, Zosma1g03080, Zosma121g00160, Zosma203g00130, Zosma195g00210, Zosma221g00230, Zosma166g00090, Zosma25g01270, Zosma48g00370, Zosma376g00130,
Zosma157g00120, Zosma95g00380, Zosma542g00030, Zosma65g00300, Zosma18g00830, Zosma89g00690, Zosma211g00110, Zosma18g00370, Zosma400g00070, Zosma40g00460, Zosma69g00800, Zosma167g00170, Zosma113g00310, Zosma345g00030, Zosma246g00180, Zosma351g00100, Zosma26g01050, Zosma57g00680, Zosma44g01520, Zosma123g00450, Zosma73g00030, Zosma92g00220, Zosma24g00960, Zosma28g00680, Zosma28g00900,
Zosma1g02080, Zosma120g00340, Zosma209g00310, Zosma21g00450, Zosma52g00970, Zosma93g00060, Zosma12g00330, Zosma96g00070, Zosma38g00250, Zosma14g00600, Zosma87g00460, Zosma64g00490, Zosma96g00770, Zosma185g00450, Zosma193g00260, Zosma331g00150, Zosma71g00360, Zosma124g00170, Zosma222g00050, Zosma1249g00040, Zosma153g00150, Zosma38g00710, Zosma387g00040, Zosma19g00870, Zosma369g00020,
Zosma122g00420, Zosma221g00220, Zosma433g00010, Zosma23g00730, Zosma6g01240, Zosma5224g00010, Zosma287g00060, Zosma14g01160, Zosma139g00300, Zosma47g00280, Zosma128g00310, Zosma54g00720, Zosma283g00110, Zosma114g00280, Zosma722g00060, Zosma23g00040, Zosma24g00200, Zosma281g00020, Zosma89g00990, Zosma133g00660, Zosma52g00440, Zosma177g00420, Zosma41g00310, Zosma201g00080, Zosma79g00570,
Zosma118g00180, Zosma3g00930, Zosma41g00860, Zosma82g00530, Zosma1024g00010, Zosma393g00080, Zosma124g00300, Zosma160g00240, Zosma81g00930, Zosma185g00550, Zosma8g01880, Zosma251g00280, Zosma49g00330, Zosma5g00760, Zosma36g00560, Zosma146g00100, Zosma2g00890, Zosma296g00070, Zosma4g00290, Zosma2g02910, Zosma34g01110, Zosma124g00290, Zosma49g00890, Zosma72g00780, Zosma446g00050,
Zosma32g00010, Zosma220g00100, Zosma34g00680, Zosma222g00030, Zosma159g00440, Zosma148g00200, Zosma7g00870, Zosma105g00490, Zosma11g00700, Zosma31g00910, Zosma20g01020, Zosma44g00250
